Base excision repair - Woronichinia naegeliana
KEGG pathway wna03410
Organism: Woronichinia naegeliana (Prokaryotes > Bacteria > Cyanobacteriota > Woronichinia)
The steps and any description are KEGG's general ones. This genome's genes are matched to them by orthology.
Only part of this genome's gene assignments is listed here.
Class: Genetic Information Processing > Replication and repair

Base excision repair (BER) is the predominant DNA damage repair pathway for the processing of small base lesions, derived from oxidation and alkylation damages. BER is normally defined as DNA repair initiated by lesion-specific DNA glycosylases and completed by either of the two sub-pathways: short-patch BER where only one nucleotide is replaced and long-patch BER where 2-13 nucleotides are replaced. Each sub-pathway of BER relies on the formation of protein complexes that assemble at the site of the DNA lesion and facilitate repair in a coordinated fashion. This process of complex formation appears to provide an increase in specificity and efficiency to the BER pathway, thereby facilitating the maintenance of genome integrity by preventing the accumulation of highly toxic repair intermediates.

Genes
* xth (KA717_18440): exodeoxyribonuclease III [K01142; EC 3.1.11.2]
* ligA (KA717_34405): NAD-dependent DNA ligase LigA [K01972; EC 6.5.1.2]
* polA (KA717_25175): DNA polymerase I [K02335; EC 2.7.7.7]
* mutY (KA717_37765): A/G-specific adenine glycosylase [K03575; EC 3.2.2.31]
* recJ (KA717_10040): single-stranded-DNA-specific exonuclease [K07462; EC 3.1.-.-]
* recJ (KA717_31830): single-stranded-DNA-specific exonuclease [K07462; EC 3.1.-.-]
* KA717_03265: DNA-formamidopyrimidine glycosylase [K10563; EC 3.2.2.23, 4.2.99.18]
* nth (KA717_10935): endonuclease III [K10773; EC 3.2.2.-, 4.2.99.18]
